Organism: Physcomitrium patens
Source: MapMan bin assignment (PLAZA 5.0)

Regulatory component DCP1 (4):
- LOC112278424 (mRNA-decapping enzyme-like protein)
- LOC112282759 (mRNA-decapping enzyme-like protein)
- LOC112283818 (mRNA-decapping enzyme-like protein)
- LOC112292974 (mRNA-decapping enzyme-like protein)

Hydrolase component DCP2 (3):
LOC112287997, LOC141044370, LOC112294155

Scaffold component VCS (3):
- LOC112287018 (enhancer of mRNA-decapping protein 4)
- LOC112292821 (enhancer of mRNA-decapping protein 4)
- Pp3c15_3450

MapMan bin: RNA processing > RNA surveillance > mRNA deadenylation-dependent decay > mRNA decapping complex
Identifier: 16.4.2.2
Parent bin: RNA processing > RNA surveillance > mRNA deadenylation-dependent decay
Child terms with annotated genes: RNA processing > RNA surveillance > mRNA deadenylation-dependent decay > mRNA decapping complex > regulatory component DCP1 (4); RNA processing > RNA surveillance > mRNA deadenylation-dependent decay > mRNA decapping complex > hydrolase component DCP2 (3); RNA processing > RNA surveillance > mRNA deadenylation-dependent decay > mRNA decapping complex > scaffold component VCS (3)
